Isopentenyl diphosphate biosynthesis via DXP pathway in Pseudoramibacter porci

Class: Isoprenoid biosynthesis. Proteins placed by automatic annotation (unreviewed entries).

Sub-pathway: isopentenyl diphosphate from 1-deoxy-D-xylulose 5-phosphate
Step 1 of 6: 1-deoxy-D-xylulose-5-phosphate reductoisomerase (EC 1.1.1.267). Genes: dxr (FYJ52_06590, A0A7X2TAS6)
  2-C-methyl-D-erythritol 4-phosphate + NADP(+) = 1-deoxy-D-xylulose 5-phosphate + NADPH + H(+) [RHEA:13717]
Step 2 of 6: 2-C-methyl-D-erythritol 4-phosphate cytidylyltransferase (EC 2.7.7.60). Genes: ispD (FYJ52_07250, A0A7X2NGN0)
  2-C-methyl-D-erythritol 4-phosphate + CTP + H(+) = 4-CDP-2-C-methyl-D-erythritol + diphosphate [RHEA:13429]
Step 3 of 6: 4-(cytidine 5'-diphospho)-2-C-methyl-D-erythritol kinase (EC 2.7.1.148). Genes: ispE (FYJ52_09060, A0A7X2TAG0)
  4-CDP-2-C-methyl-D-erythritol + ATP = 4-CDP-2-C-methyl-D-erythritol 2-phosphate + ADP + H(+) [RHEA:18437]
Step 4 of 6: 2-C-methyl-D-erythritol 2,4-cyclodiphosphate synthase (EC 4.6.1.12). Genes: ispF (FYJ52_03610, A0A7X2NF64)
  4-CDP-2-C-methyl-D-erythritol 2-phosphate = 2-C-methyl-D-erythritol 2,4-cyclic diphosphate + CMP [RHEA:23864]
Step 5 of 6: (E)-4-hydroxy-3-methylbut-2-enyl-diphosphate synthase (flavodoxin) (EC 1.17.7.3). Genes: ispG (FYJ52_03955, A0A7X2NFG7)
  (2E)-4-hydroxy-3-methylbut-2-enyl diphosphate + oxidized [flavodoxin] + H2O + 2 H(+) = 2-C-methyl-D-erythritol 2,4-cyclic diphosphate + reduced [flavodoxin] [RHEA:43604]
Step 6 of 6: 4-hydroxy-3-methylbut-2-enyl diphosphate reductase (EC 1.17.7.4). Genes: ispH (FYJ52_01275, A0A7X2NFB0)
  isopentenyl diphosphate + 2 oxidized [2Fe-2S]-[ferredoxin] + H2O = (2E)-4-hydroxy-3-methylbut-2-enyl diphosphate + 2 reduced [2Fe-2S]-[ferredoxin] + 2 H(+) [RHEA:24488]
  dimethylallyl diphosphate + 2 oxidized [2Fe-2S]-[ferredoxin] + H2O = (2E)-4-hydroxy-3-methylbut-2-enyl diphosphate + 2 reduced [2Fe-2S]-[ferredoxin] + 2 H(+) [RHEA:24825]
